Organism: Solanum lycopersicum
Source: MapMan bin assignment (PLAZA 5.0)

Subgroup 1 (7):
HSC80, HSP90, Hsp90-1, LOC101254814, LOC101264183, LOC101265819, Solyc05g010670.3

Subgroup 2 (4):
LOC101255970, LOC101260189, LOC101249490, DDTFR8

Subgroup 3 (2):
Solyc06g036420.3 SGT1-1

MapMan bin: Protein homeostasis > protein quality control > Hsp90 chaperone system
Identifier: 19.1.6
Parent bin: Protein homeostasis > protein quality control
Child terms with annotated genes: Protein homeostasis > protein quality control > Hsp90 chaperone system > chaperone (Hsp90) (7); Protein homeostasis > protein quality control > Hsp90 chaperone system > Hsp90-co-chaperone (P23) (4); Protein homeostasis > protein quality control > Hsp90 chaperone system > Hsp90-co-chaperone (SGT1) (2)
